Organism: Anoxybacillus mongoliensis. Proteins placed by automatic annotation (unreviewed entries).

Sub-pathway: L-seryl-tRNA(Sec) from L-serine and tRNA(Sec)
Step 1 of 1: serine--tRNA ligase (EC 6.1.1.11). Genes: serS (HNR43_002807, A0A7W8NAD2)
  tRNA(Ser) + L-serine + ATP = L-seryl-tRNA(Ser) + AMP + diphosphate + H(+) [RHEA:12292]
  tRNA(Sec) + L-serine + ATP = L-seryl-tRNA(Sec) + AMP + diphosphate + H(+) [RHEA:42580]

Pathway: selenocysteinyl-tRNA(Sec) biosynthesis (aminoacyl-trna biosynthesis) in Anoxybacillus mongoliensis.
